oprl1
Organism: Danio rerio

Ligands in cell-cell communication lists:
1. pdyn: listed by CellChatDB; OPIOID signalling; secreted signaling; KEGG: mmu04080
2. penka: listed by CellChatDB; OPIOID signalling; secreted signaling; KEGG: mmu04080
3. penkb: listed by CellChatDB; OPIOID signalling; secreted signaling; KEGG: mmu04080
4. pomca: listed by CellChatDB; OPIOID signalling; secreted signaling; KEGG: mmu04080
5. pomcb: listed by CellChatDB; OPIOID signalling; secreted signaling; KEGG: mmu04080